Tetrahydrofolate interconversion in Lunatimonas lonarensis

Class: One-carbon metabolism. Proteins placed by automatic annotation (unreviewed entries).

Member: glycine hydroxymethyltransferase (EC 2.1.2.1). Genes: glyA (ADIS_2467, R7ZSJ0)
  (6R)-5,10-methylene-5,6,7,8-tetrahydrofolate + glycine + H2O = (6S)-5,6,7,8-tetrahydrofolate + L-serine [RHEA:15481]
Member: methylenetetrahydrofolate reductase (NADH) (EC 1.5.1.54); methylenetetrahydrofolate reductase [NAD(P)H] (EC 1.5.1.20). Genes: ADIS_4646 (R7ZLK2)
  (6S)-5-methyl-5,6,7,8-tetrahydrofolate + NAD(+) = (6R)-5,10-methylene-5,6,7,8-tetrahydrofolate + NADH + H(+) [RHEA:19821]
Member: methenyltetrahydrofolate cyclohydrolase (EC 3.5.4.9); methylenetetrahydrofolate dehydrogenase (NADP(+)) (EC 1.5.1.5). Genes: folD (ADIS_1811, R7ZU60)
  (6R)-5,10-methenyltetrahydrofolate + H2O = (6R)-10-formyltetrahydrofolate + H(+) [RHEA:23700]
  (6R)-5,10-methylene-5,6,7,8-tetrahydrofolate + NADP(+) = (6R)-5,10-methenyltetrahydrofolate + NADPH [RHEA:22812]
